Arginine biosynthesis in Nocardiopsis alba ATCC BAA-2165

Genome GCF_000294515.1 (Actinomycetota); 11 of 12 orthologous groups present.

- ArgA, N-acetylglutamate synthase (COG1246; EC 2.3.1.1): B005_RS03555 (WP_014911654.1, 188 aa), B005_RS06470 (WP_014912924.1, 154 aa), B005_RS07065 (WP_014910838.1, 326 aa), B005_RS11690 (WP_014912144.1, 192 aa), B005_RS23050 (WP_014908719.1, 178 aa), B005_RS23430 (WP_014912202.1, 180 aa), B005_RS23500 (WP_014908975.1, 149 aa)
  L-glutamate + acetyl-CoA = N-acetyl-L-glutamate + CoA + H(+)
- ArgJ, Glutamate N-acetyltransferase (ornithine transacetylase) (COG1364; EC 2.3.1.1;EC 2.3.1.35): B005_RS00100 (WP_014908143.1, 258 aa), B005_RS06325 (WP_014912468.1, 386 aa)
  L-glutamate + acetyl-CoA = N-acetyl-L-glutamate + CoA + H(+); N(2)-acetyl-L-ornithine + L-glutamate = N-acetyl-L-glutamate + L-ornithine
- ArgB, N-acetylglutamate kinase (COG0548; EC 2.7.2.8): B005_RS00095 (WP_014912373.1, 331 aa)
  N-acetyl-L-glutamate + ATP = N-acetyl-L-glutamyl 5-phosphate + ADP
- ArgC, N-acetyl-gamma-glutamylphosphate reductase (COG0002; EC 1.2.1.38): B005_RS00105 (WP_014908937.1, 342 aa)
  N-acetyl-L-glutamate 5-semialdehyde + phosphate + NADP(+) = N-acetyl-L-glutamyl 5-phosphate + NADPH + H(+)
- ArgD, Acetylornithine aminotransferase (COG0160; EC 2.6.1.11): B005_RS03780 (WP_014908458.1, 444 aa), B005_RS09435 (WP_014913256.1, 417 aa), B005_RS12785 (WP_014909366.1, 421 aa), B005_RS27485 (WP_014911119.1, 876 aa)
  N(2)-acetyl-L-ornithine + 2-oxoglutarate = N-acetyl-L-glutamate 5-semialdehyde + L-glutamate
- ArgD, Acetylornithine aminotransferase (COG4992; EC 2.6.1.11;EC 2.6.1.17): B005_RS00090 (WP_014912887.1, 400 aa), B005_RS15860 (WP_014912316.1, 424 aa)
  N(2)-acetyl-L-ornithine + 2-oxoglutarate = N-acetyl-L-glutamate 5-semialdehyde + L-glutamate; N-succinyl-(2S,6S)-2,6-diaminopimelate + 2-oxoglutarate = (S)-2-succinylamino-6-oxoheptanedioate + L-glutamate
- ArgE, Acetylornithine deacetylase (COG0624; EC 3.5.1.16): B005_RS00780 (WP_014910214.1, 463 aa), B005_RS04505 (WP_014908349.1, 460 aa), B005_RS04900 (WP_014912867.1, 354 aa), B005_RS06380 (WP_014909889.1, 427 aa), B005_RS11485 (WP_014911468.1, 440 aa), B005_RS19125 (WP_014912718.1, 409 aa), B005_RS22400 (WP_051018346.1, 397 aa), B005_RS23370 (WP_041562043.1, 435 aa), B005_RS25040 (WP_014909478.1, 413 aa)
  N(2)-acetyl-L-ornithine + H2O = L-ornithine + acetate
- CarA, Carbamoylphosphate synthase small subunit (COG0505; EC 6.3.5.5): B005_RS00280 (WP_014912569.1, 380 aa)
  hydrogencarbonate + L-glutamine + 2 ATP + H2O = carbamoyl phosphate + L-glutamate + 2 ADP + phosphate + 2 H(+)
- CarB, Carbamoylphosphate synthase large subunit (COG0458; EC 6.3.5.5): B005_RS00275 (WP_014909243.1, 1102 aa), B005_RS01680 (WP_187294567.1, 353 aa)
  hydrogencarbonate + L-glutamine + 2 ATP + H2O = carbamoyl phosphate + L-glutamate + 2 ADP + phosphate + 2 H(+)
- ArgF, Ornithine carbamoyltransferase (COG0078; EC 2.1.3.3): B005_RS00085 (WP_014912889.1, 315 aa)
  carbamoyl phosphate + L-ornithine = L-citrulline + phosphate + H(+)
- ArgG, Argininosuccinate synthase (COG0137; EC 6.3.4.5): B005_RS02910 (WP_014913159.1, 481 aa)
  L-citrulline + L-aspartate + ATP = 2-(N(omega)-L-arginino)succinate + AMP + diphosphate + H(+)
Not found in this genome: ArgH (COG0165)
